Pathway: Two-component system - Aneurinibacillus uraniidurans
KEGG pathway aud02020
Organism: Aneurinibacillus uraniidurans (Prokaryotes > Bacteria > Bacilli > Aneurinibacillus)
Derived from the reference map by orthology, which does not show that the pathway is active here.
Only part of this genome's gene assignments is listed here.
Class: Environmental Information Processing > Signal transduction

Interactions and regulation (reference wiring, genes placed by orthology)
  Key: -> activation, -| inhibition, => induced expression, =| repressed expression, --- binding, -+- dissociation, ..> indirect effect, -/- lost interaction, ... state change.
  Potassium cation -> PO771_02930 [kdpD]
  PO771_08655 [liaR] => PO771_08655 [liaR]
  PO771_12605 [cheR] -> PO771_00790 [mcp] group (PO771_00790 [mcp], PO771_04215 [mcp], PO771_05460 [mcp], PO771_08565 [mcp], PO771_08880 [mcp]) (methylation)
  PO771_09155 [kinB]/PO771_10245 [kinB] -> PO771_00980 [spo0F] (phosphorylation)

Genes
  PO771_12605: protein-glutamate O-methyltransferase CheR [K00575; EC 2.1.1.80]
  PO771_00935: acetyl-CoA C-acetyltransferase [K00626; EC 2.3.1.9]
  kdpA (PO771_02945): potassium-transporting ATPase potassium-binding subunit [K01546]
  kdpB (PO771_02940): potassium-transporting ATPase ATP-binding subunit [K01547; EC 7.2.2.6]
  kdpC (PO771_02935): potassium-transporting ATPase KdpC subunit [K01548]
  wecB (PO771_01090): UDP-N-acetylglucosamine 2-epimerase (non-hydrolysing) [K01791; EC 5.1.3.14]
  PO771_07540: glutamine synthetase family protein [K01915; EC 6.3.1.2]
  pstS (PO771_18820): phosphate ABC transporter substrate-binding protein PstS [K02040]
  dnaA (PO771_00045): chromosomal replication initiator protein [K02313]
  flgM (PO771_01500): negative regulator of flagellin synthesis FlgM [K02398]
  PO771_00980: response regulator [K02490]
  PO771_17365: motility protein A [K02556]
  rpoN (PO771_02005): RNA polymerase sigma-54 factor [K03092]
  PO771_00790: methyl-accepting chemotaxis protein [K03406]
  PO771_04215: methyl-accepting chemotaxis protein [K03406]
  PO771_05460: methyl-accepting chemotaxis protein [K03406]
  PO771_08565: methyl-accepting chemotaxis protein [K03406]
  PO771_08880: methyl-accepting chemotaxis protein [K03406]
  csrA (PO771_01530): carbon storage regulator [K03563]
  PO771_02930: universal stress protein [K07646; EC 2.7.13.3]
  yycF (PO771_00185): two-component system, OmpR family, response regulator VicR [K07668]
  PO771_09155: ATP-binding protein [K07697; EC 2.7.13.3]
  PO771_10245: ATP-binding protein [K07697; EC 2.7.13.3]
  spo0A (PO771_05985): two-component system, response regulator, stage 0 sporulation protein A [K07699]
  PO771_09425: ABC transporter permease [K09813]
  PO771_09420: ABC transporter ATP-binding protein [K09814; EC 7.6.2.-]
  PO771_04845: dicarboxylate/amino acid:cation symporter [K11103]
  PO771_08655: response regulator transcription factor [K11618]
  liaF (PO771_08645): lia operon protein LiaF [K11622]
  PO771_10420: ABC transporter ATP-binding protein [K11631]
  PO771_10415: ABC transporter permease [K11632]
  PO771_04850: DctP family TRAP transporter solute-binding subunit [K11688]
  PO771_15795: DctP family TRAP transporter solute-binding subunit [K11688]
  PO771_15790: TRAP transporter small permease [K11689]
  PO771_15785: TRAP transporter large permease subunit [K11690]
  PO771_04335: HAMP domain-containing sensor histidine kinase [K18940; EC 2.7.13.3]
